Pathway: Folate transport and metabolism - Roseovarius phycicola
KEGG pathway rphc04981
Organism: Roseovarius phycicola (Prokaryotes > Bacteria > Alphaproteobacteria > Roseovarius)
Genes are placed on KEGG's reference pathway by orthology. The organism may not use every step.
Only part of this genome's gene assignments is listed here.
Class: Organismal Systems > Digestive system

Genes:
* RZ517_12825: dihydrofolate reductase [K00287; EC 1.5.1.3]
* bmt (RZ517_09475): (GenBank) betaine--homocysteine S-methyltransferase [K00548; EC 2.1.1.13]
* RZ517_09650: methyltetrahydrofolate cobalamin methyltransferase [K00548; EC 2.1.1.13]
* RZ517_12830: thymidylate synthase [K00560; EC 2.1.1.45]
* RZ517_01335: aminotransferase class I/II-fold pyridoxal phosphate-dependent enzyme [K00600; EC 2.1.2.1]
* glyA (RZ517_14375): (GenBank) serine hydroxymethyltransferase [K00600; EC 2.1.2.1]
* RZ517_07025: 5-formyltetrahydrofolate cyclo-ligase [K01934; EC 6.3.3.2]
